Organism: Lolium perenne
Source: MapMan bin assignment (PLAZA 5.0)

Genes assigned to this bin (1):
- V3.Lp_chr3_0G2802

MapMan bin: DNA damage response > DNA damage sensing and signalling > DNA double-strand break response kinase (ATM)
Identifier: 14.1.1
Parent bin: DNA damage response > DNA damage sensing and signalling
